A KEGG organism pathway
Organism: Cyanobacterium stanieri (Prokaryotes > Bacteria > Cyanobacteriota > Cyanobacterium)
Genes are placed on KEGG's reference pathway by orthology. The organism may not use every step.

Reactions:
* Phenylpyruvate <=> L-Phenylalanine. L-Phenylalanine + 2-Oxoglutarate <=> Phenylpyruvate + L-Glutamate (R00694, EC 2.6.1.1, 2.6.1.9). Catalysed by aspartate aminotransferase: Cyast_2053; histidinol-phosphate aminotransferase: Cyast_0382.
* Phenylpyruvate <=> 2-Hydroxy-3-phenylpropenoate (R01378, EC 5.3.2.1). Catalysed by phenylpyruvate tautomerase: Cyast_1911.
* 2-Phenylacetamide => Phenylacetic acid. 2-Phenylacetamide + H2O <=> Phenylacetic acid + Ammonia (R02540, EC 3.5.1.4). Catalysed by amidase: Cyast_1496.
* L-Phenylalanine => 2-Phenylacetamide. L-Phenylalanine + Oxygen <=> 2-Phenylacetamide + CO2 (R00698, EC 1.11.1.21). Catalysed by catalase-peroxidase: Cyast_0957.

Name of this pathway: Phenylalanine metabolism - Cyanobacterium stanieri
KEGG pathway csn00360
Class: Metabolism > Amino acid metabolism
